Organism: Lutimaribacter saemankumensis. Proteins placed by automatic annotation (unreviewed entries).

Sub-pathway: S-adenosyl-L-methionine from L-methionine
Step 1 of 1: methionine adenosyltransferase (EC 2.5.1.6). Genes: metK (SAMN05421850_103116, A0A1G8L1E1)
  L-methionine + ATP + H2O = S-adenosyl-L-methionine + phosphate + diphosphate [RHEA:21080]

Pathway: S-adenosyl-L-methionine biosynthesis (amino-acid biosynthesis) in Lutimaribacter saemankumensis.
